# 29727.t000011 targets

Organism: Ricinus communis
Source: PlantRegMap
Method: promoter motif matches that lie in conserved elements or pass the FunTFBS conservation filter

Targets with a functional binding site (FunTFBS) (29):
27660.t000003, 28725.t000007, 28872.t000004, 29610.t000019, 29631.t000063, 29634.t000078, 29640.t000014, 29673.t000046, 29706.t000039, 29767.t000007, 29805.t000027, 29820.t000048, 29841.t000013, 29844.t000138, 29848.t000069, 29908.t000125, 29908.t000128, 29908.t000129, 29950.t000014, 29983.t000030, 30005.t000049, 30064.t000024, 30138.t000004, 30138.t000217, 30138.t000218,
30147.t000151, 30150.t000008, 30169.t000260, 30190.t000277

Targets with a motif in a conserved element (126):
27519.t000002 27519.t000012 27613.t000011 27613.t000032 27742.t000007 27751.t000008 27985.t000001 28060.t000002 28166.t000043 28226.t000008 28308.t000002 28329.t000002 28455.t000011 28455.t000012 28455.t000013 28492.t000003 28653.t000001 29113.t000001 29158.t000010 29168.t000015 29169.t000001 29279.t000005 29333.t000067 29333.t000068 29382.t000001
29417.t000002 29428.t000003 29439.t000008 29439.t000009 29585.t000002 29585.t000011 29589.t000065 29589.t000073 29620.t000022 29634.t000102 29647.t000102 29648.t000068 29656.t000023 29660.t000005 29686.t000030 29726.t000213 29734.t000009 29736.t000048 29736.t000110 29738.t000030 29739.t000185 29751.t000080 29780.t000008 29799.t000015 29801.t000042
29801.t000048 29801.t000101 29807.t000001 29816.t000027 29820.t000027 29822.t000174 29830.t000029 29841.t000009 29841.t000038 29842.t000178 29844.t000074 29848.t000107 29848.t000240 29852.t000009 29854.t000037 29864.t000071 29868.t000015 29869.t000010 29869.t000033 29883.t000036 29889.t000113 29895.t000015 29908.t000252 29912.t000015 29912.t000043
29912.t000128 29912.t000185 29915.t000005 29916.t000011 29923.t000003 29929.t000166 29933.t000037 29938.t000028 29983.t000090 29986.t000052 29986.t000090 29991.t000027 30066.t000001 30068.t000134 30073.t000093 30074.t000039 30076.t000231 30076.t000232 30078.t000134 30078.t000142 30099.t000004 30111.t000003 30129.t000005 30138.t000183 30143.t000021
30146.t000077 30146.t000093 30147.t000146 30147.t000338 30147.t000556 30147.t000695 30149.t000007 30169.t000102 30169.t000138 30169.t000231 30170.t000073 30170.t000165 30170.t000345 30170.t000605 30170.t000705 30170.t000706 30170.t000715 30170.t000740 30180.t000061 30190.t000002 30190.t000039 30190.t000274 30190.t000423 30190.t000505 30190.t000519
30217.t000009
